Organism: Prochlorococcus marinus str. NATL2A. Proteins placed by automatic annotation (unreviewed entries).

Sub-pathway: D-alanine from L-alanine
Step 1 of 1: alanine racemase (EC 5.1.1.1). Genes: PMN2A_1098 (Q46IU0)
  L-alanine = D-alanine [RHEA:20249]

Pathway: D-alanine biosynthesis (amino-acid biosynthesis) in Prochlorococcus marinus str. NATL2A.
